# Nicotinate and nicotinamide metabolism - Cyanidioschyzon merolae
KEGG pathway cme00760
Organism: Cyanidioschyzon merolae (Eukaryotes > Plants > Red algae > Bangiophyceae)
Genes are placed on KEGG's reference pathway by orthology. The organism may not use every step.
Class: Metabolism > Metabolism of cofactors and vitamins

[NAD biosynthesis, aspartate => quinolinate => NAD (module M00115, partly present)]
1. L-Aspartate => Iminoaspartate. Reaction R00481 or R07410 or R07407. No gene is listed for this step.
2. Iminoaspartate => Quinolinate. Reaction R04292. No gene is listed for this step.
3. Quinolinate => Nicotinate D-ribonucleotide. Nicotinate D-ribonucleotide + Diphosphate + CO2 <=> Quinolinate + 5-Phospho-alpha-D-ribose 1-diphosphate (R03348, EC 2.4.2.19). Catalysed by nicotinate-nucleotide pyrophosphorylase (carboxylating): CYME_CMO013C.
4. Nicotinate D-ribonucleotide <=> Deamino-NAD+. ATP + Nicotinate D-ribonucleotide <=> Diphosphate + Deamino-NAD+ (R03005, EC 2.7.7.1, 2.7.7.18). Catalysed by nicotinamide mononucleotide adenylyltransferase: CYME_CMF018C.
5. Deamino-NAD+ => NAD+. ATP + Deamino-NAD+ + L-Glutamine + H2O <=> AMP + Diphosphate + NAD+ + L-Glutamate (R00257, EC 6.3.5.1). Catalysed by NAD+ synthase (glutamine-hydrolysing): CYME_CMT488C.

[Further reactions]
Succinate semialdehyde => Succinate. Succinate semialdehyde + NAD+ + H2O <=> Succinate + NADH + H+ (R00713, EC 1.2.1.16). Catalysed by succinate-semialdehyde dehydrogenase / glutarate-semialdehyde dehydrogenase: CYME_CMR066C.
Succinate semialdehyde => Succinate. Succinate semialdehyde + NADP+ + H2O <=> Succinate + NADPH + H+ (R00714, EC 1.2.1.16, 1.2.1.79). Catalysed by succinate-semialdehyde dehydrogenase / glutarate-semialdehyde dehydrogenase: CYME_CMR066C.
Nicotinate D-ribonucleotide <=> Nicotinate. Nicotinate D-ribonucleotide + Diphosphate + ADP + Orthophosphate <=> Nicotinate + 5-Phospho-alpha-D-ribose 1-diphosphate + ATP + H2O + H+ (R01724, EC 6.3.4.21). Catalysed by nicotinate phosphoribosyltransferase: CYME_CMG156C.
Nicotinate D-ribonucleotide => Nicotinate D-ribonucleoside. Nicotinate D-ribonucleotide + H2O <=> Nicotinate D-ribonucleoside + Orthophosphate (R03346, EC 3.1.3.5). Catalysed by 5'-nucleotidase: CYME_CMQ279C, CYME_CMT031C; 5'/3'-nucleotidase: CYME_CMS409C.
Deamino-NAD+ => Nicotinate D-ribonucleotide. Deamino-NAD+ + H2O <=> AMP + Nicotinate D-ribonucleotide (R03004, EC 3.6.1.22). Catalysed by NAD+ diphosphatase: CYME_CMM006C.
NAD+ => Nicotinamide D-ribonucleotide. NAD+ + H2O <=> AMP + Nicotinamide D-ribonucleotide (R00103, EC 3.6.1.22). Catalysed by NAD+ diphosphatase: CYME_CMM006C.
Nicotinamide D-ribonucleotide <=> NAD+. ATP + Nicotinamide D-ribonucleotide <=> Diphosphate + NAD+ (R00137, EC 2.7.7.1, 2.7.7.18). Catalysed by nicotinamide mononucleotide adenylyltransferase: CYME_CMF018C.
NAD+ => NADP+. ATP + NAD+ <=> ADP + NADP+ (R00104, EC 2.7.1.23). Catalysed by NAD+ kinase: CYME_CMP315C, CYME_CMT143C.
NAD+ => Nicotinamide. NAD+ + Histone N6-acetyl-L-lysine + H2O <=> Nicotinamide + Histone-L-lysine + O-Acetyl-ADP-ribose + H+ (R10633, EC 2.3.1.286). Catalysed by NAD-dependent protein deacetylase sirtuin 1: CYME_CMT600C; NAD-dependent protein deacetylase sirtuin 2: CYME_CML119C; NAD-dependent protein deacetylase sirtuin 6: CYME_CMM136C.
NAD+ => Nicotinamide. NAD+ + Protein N6-acetyl-L-lysine + H2O <=> Nicotinamide + Protein lysine + O-Acetyl-ADP-ribose + H+ (R10634, EC 2.3.1.286). Catalysed by NAD-dependent protein deacetylase sirtuin 1: CYME_CMT600C; NAD-dependent protein deacetylase sirtuin 2: CYME_CML119C; NAD-dependent protein deacetylase sirtuin 6: CYME_CMM136C.
Nicotinamide D-ribonucleotide => Nicotinamide-beta-riboside. Nicotinamide D-ribonucleotide + H2O <=> Nicotinamide-beta-riboside + Orthophosphate (R02323, EC 3.1.3.5). Catalysed by 5'-nucleotidase: CYME_CMQ279C, CYME_CMT031C; 5'/3'-nucleotidase: CYME_CMS409C.

[Compounds on the reference map, across all species]
NAD+; NADP+; Pyruvate; Succinate; L-Aspartate; Glycerone phosphate; Fumarate; Nicotinamide; Propanoate; Succinate semialdehyde; Nicotinate; 4-Aminobutanoate; Nicotinamide D-ribonucleotide; Nicotine; Deamino-NAD+; 2,3-Dimethylmaleate; 6-Hydroxynicotinate; (S)-6-Hydroxynicotine; 2,5-Dihydroxypyridine; Nicotinate D-ribonucleotide; 6-Hydroxypseudooxynicotine; Maleic acid; Maleamate; Methylitaconate; 1-Methylnicotinamide; 2-Methyleneglutarate; (R)-6-Hydroxynicotine; 2,6-Dihydroxypyridine; Nicotinamide-beta-riboside; 2,3,6-Trihydroxypyridine; (2R,3S)-2,3-Dimethylmalate; Quinolinate; 6-Oxo-1,4,5,6-tetrahydronicotinate; Nicotinurate; Iminoaspartate; Nicotinate D-ribonucleoside; N1-Methyl-2-pyridone-5-carboxamide; N1-Methyl-4-pyridone-5-carboxamide; 1-Methylpyrrolinium; 2,6-Dihydroxynicotinate; 2,6-Dihydroxypseudooxynicotine; 4-Methylaminobutyrate; 2,6-Dihydroxy-N-methylmyosmine; Blue pigment; 2-Formylglutarate; (R)-Nicotine; (S)-2-(Hydroxymethyl)glutarate; N-Formylmaleamic acid; 4-Oxo-1-(3-pyridyl)-1-butanone; 3-Succinoylpyridine; 6-Hydroxy-3-succinoylpyridine; Pseudooxynicotine; 3,3'-Bipyridine-2,2',5,5',6,6'-hexol; 5-(N-Methyl-4,5-dihydro-1H-pyrrol-2-yl)pyridin-2-ol; N-Methylmyosmine

[Related pathways]
Citrate cycle (TCA cycle); Alanine, aspartate and glutamate metabolism; Tryptophan metabolism; Pyruvate metabolism; C5-Branched dibasic acid metabolism; Tropane, piperidine and pyridine alkaloid biosynthesis
